Drug metabolism - cytochrome P450 in Barnesiella sp. An22 (metagenomic species pangenome msp_0310)
Subsystem of Gut microbiome atlas model msp_0310, a genome-scale metabolic model of Barnesiella sp. An22 (metagenomic species pangenome msp_0310). It holds 3 reactions.
The model file names no subsystems; reactions are grouped by the subsystem or pathway that their identifiers have in BiGG, VMH, KEGG or MetaCyc, so a group may be only a fragment of its pathway.

- H2O + NAD + 3-Carbamoyl-2-phenylpropionaldehyde → NADH + 2 H+ + 3-Carbamoyl-2-phenylpropionic acid in the cytosol. 3-carbamoyl-2-phenylpropionaldehyde:NAD+ oxidoreductase (EC 1.2.1.5), no gene assigned.
- NADH + 2 H+ + Carboxyphosphamide → H2O + NAD + Aldophosphamide in the cytosol. carboxyphosphamide:NAD+ oxidoreductase (EC 1.2.1.5), no gene assigned.
- H2O + NADP + Aldophosphamide ⇌ NADPH + 2 H+ + Carboxyphosphamide in the cytosol. carboxyphosphamide:NADP+ oxidoreductase (EC 1.2.1.5), no gene assigned.